MapMan bin: Photosynthesis > photophosphorylation > photosystem II > assembly > assembly factor (Psb32)
Species: Acer truncatum
Database: MapMan bin assignment (PLAZA 5.0)
Identifier: 1.1.1.3.12
Parent bin: Photosynthesis > photophosphorylation > photosystem II > assembly

Genes assigned to this bin (1):
- Atru.chr2.491
